# Lipid metabolism > lipid trafficking > peroxisomal fatty acid transporter (PXA1)

Organism: Brassica oleracea
Source: MapMan bin assignment (PLAZA 5.0)

Genes assigned to this bin (2):
- BolC7t46697H
- BolC3t20097H

Identifier: 5.8.4
Parent bin: Lipid metabolism > lipid trafficking
